Organism: Amborella trichopoda
Source: MapMan bin assignment (PLAZA 5.0)

Light (38):
ATR0001G061, ATR0016G013, ATR0048G066, ATR0068G026, ATR0118G026, ATR0505G001, ATR0559G077, ATR0561G145, ATR0564G399, ATR0568G037, ATR0580G133, ATR0580G155, ATR0582G284, ATR0584G009, ATR0594G160, ATR0605G124, ATR0605G337, ATR0618G296, ATR0686G134, ATR0691G190, ATR0693G161, ATR0739G038, ATR0782G069, ATR0787G162, ATR0796G080,
ATR0796G291, ATR0796G303, ATR0796G308, ATR0827G038, ATR0827G073, ATR1093G042, ATR1098G029, ATR1120G094, ATR1120G176, ATR1125G105, ATR1127G096, ATR1128G039, ATR1156G010

Symbiont (38):
ATR0001G051, ATR0171G022, ATR0199G001, ATR0199G018, ATR0199G024, ATR0199G027, ATR0307G069, ATR0315G104, ATR0584G164, ATR0598G003, ATR0605G224, ATR0605G283, ATR0661G139, ATR0661G173, ATR0665G279, ATR0691G041, ATR0691G176, ATR0693G054, ATR0697G024, ATR0697G234, ATR0730G057, ATR0730G089, ATR0733G046, ATR0737G054, ATR0743G048,
ATR0743G261, ATR0753G040, ATR0757G077, ATR0800G034, ATR0800G177, ATR0807G063, ATR0810G176, ATR0824G078, ATR0829G060, ATR1001G010, ATR1093G008, ATR1149G151, ATR1159G043

Virus (16):
ATR0043G023, ATR0049G078, ATR0568G138, ATR0753G046, ATR0049G063, ATR0174G001, ATR0564G324, ATR0564G220, ATR0605G037, ATR0752G062, ATR1153G098, ATR0618G238, ATR0753G156, ATR0733G229, ATR0043G036, ATR0782G110

Multi-stress (1):
ATR0796G004

Carbon dioxide (5):
ATR0665G489 ATR0730G200 ATR0767G193 ATR0810G013 ATR1128G072

Gravity (10):
ATR0006G050, ATR0561G225, ATR0706G138, ATR0743G083, ATR0767G003, ATR0772G069, ATR1125G032, ATR1127G062, ATR1149G095, ATR1153G090

Temperature (14):
ATR0584G272 ATR0680G215 ATR1098G083 ATR0088G024 ATR0115G022 ATR0693G256 ATR0829G121 ATR0829G179 ATR0693G161 ATR0739G035 ATR0064G026 ATR0582G196 ATR1098G074 ATR1153G094

Drought (2):
ATR0626G195, ATR0752G115

Salinity (10):
ATR0559G275, ATR0564G123, ATR0598G076, ATR0602G077, ATR0665G173, ATR0686G023, ATR0749G044, ATR0751G018, ATR0800G058, ATR1120G082

Toxic compounds (10):
ATR0559G129, ATR0579G122, ATR0594G077, ATR0594G198, ATR0594G212, ATR0661G116, ATR0723G063, ATR0736G087, ATR0737G148, ATR1098G007

Damage (2):
ATR0564G301, ATR0580G151

Pathogen (44):
ATR0069G060, ATR0559G090, ATR0559G189, ATR0564G100, ATR0564G182, ATR0580G201, ATR0582G209, ATR0582G293, ATR0594G020, ATR0594G091, ATR0598G248, ATR0602G028, ATR0605G049, ATR0605G105, ATR0605G238, ATR0605G365, ATR0624G049, ATR0626G173, ATR0661G059, ATR0661G114, ATR0661G318, ATR0665G202, ATR0680G040, ATR0681G206, ATR0706G020,
ATR0706G255, ATR0752G150, ATR0789G112, ATR0794G057, ATR0794G125, ATR0824G244, ATR0950G012, ATR1096G079, ATR1096G145, ATR1101G095, ATR1128G032, ATR1128G106, ATR1145G092, ATR1149G048, ATR1149G066, ATR1152G003, ATR1152G012, ATR1152G038, ATR1152G081

MapMan bin: External stimuli response
Identifier: 26
Child terms with annotated genes: External stimuli response > light (38); External stimuli response > symbiont (38); External stimuli response > virus (16); External stimuli response > multi-stress (1); External stimuli response > carbon dioxide (5); External stimuli response > gravity (10); External stimuli response > temperature (14); External stimuli response > drought (2); External stimuli response > salinity (10); External stimuli response > toxic compounds (10); External stimuli response > damage (2); External stimuli response > pathogen (44)
